Pathway: Mycolic acid biosynthesis - Acidiferrobacter thiooxydans
KEGG pathway aty00074
Organism: Acidiferrobacter thiooxydans (Prokaryotes > Bacteria > other Gammaproteobacteria > Acidiferrobacter)
Projected from a reference pathway through KEGG orthologs, so not all of it need apply to this organism.
Only part of this genome's gene assignments is listed here.
Class: Metabolism > Lipid metabolism

Mycolic acids are alpha-alkyl, beta-hydroxy long-chain fatty acids, which are essential components of the cell walls of mycobacteria and related bacteria such as Nocardia and Rhodococcus. The structures of mycolic acids are composed of a meromycolic chain and an alpha-branch. Functional groups and carbon chain lengths vary depending on the genus, species and strain levels of bacteria. Corynebacteria also synthesize mycolic acids, called corynomycolic acids, which are shorter and less modified than mycobacterial mycolic acids. In mycobacteria, the biosynthetic pathway starts with de novo synthesis and elongation of fatty acids by FAS I and FAS II, respectively. FAS II products undergo further elongation, desaturation and modification to produce meromycolic acids, while carboxylation of very-long-chain acyl-CoA further elongated by FAS I yields carboxyacyl-CoA (alpha-branch). Mycolic beta-ketoester formed by condensation of the activated meromycolic chain and the carboxylated acyl chain, upon reduction, leads to the mature mycolate, TMM (trehalose monomycolate). Mycolyltransferase (Ag85) then catalyzes the transfer of a mycolate from TMM to the cell wall arabinogalactan and to other TMMs to form mAGP and TDM (trehalose dimycolate), respectively.

## Reactions
Malonyl-CoA + Acyl-carrier protein => Malonyl-[acyl-carrier protein]. Malonyl-CoA + Acyl-carrier protein <=> CoA + Malonyl-[acyl-carrier protein] (R01626, EC 2.3.1.39). Catalysed by [acyl-carrier-protein] S-malonyltransferase: fabD (A9R16_008975).
Apo-[acyl-carrier protein] => Acyl-carrier protein. CoA + Apo-[acyl-carrier protein] <=> Adenosine 3',5'-bisphosphate + Acyl-carrier protein (R01625, EC 2.7.8.7). Catalysed by holo-[acyl-carrier protein] synthase: acpS (A9R16_006640).
